Guanine degradation in Rhodoferax fermentans

Class: Purine metabolism. Proteins placed by automatic annotation (unreviewed entries).

Sub-pathway: xanthine from guanine
Step 1 of 1: guanine deaminase (EC 3.5.4.3). Genes: RF819_03875 (A0A1T1APK7)
  guanine + H2O + H(+) = xanthine + NH4(+) [RHEA:14665]
